IMP biosynthesis via salvage pathway in Cyclobacterium qasimii

Class: Purine metabolism. Proteins placed by automatic annotation (unreviewed entries).

Sub-pathway: IMP from hypoxanthine
Step 1 of 1: hypoxanthine phosphoribosyltransferase (EC 2.4.2.8). Genes: CQA01_44460 (A0A512CI76)
  IMP + diphosphate = hypoxanthine + 5-phospho-alpha-D-ribose 1-diphosphate [RHEA:17973]
  GMP + diphosphate = guanine + 5-phospho-alpha-D-ribose 1-diphosphate [RHEA:25424]
